DNA replication in Thermoflavimicrobium dichotomicum

Class: Genetic information processing. Proteins placed by automatic annotation (unreviewed entries).

Member: ribonucleoside-diphosphate reductase (EC 1.17.4.1). Genes: SAMN05421852_1175 (A0A1I3TDV4), SAMN05421852_1176 (A0A1I3TG44)
  a 2'-deoxyribonucleoside 5'-diphosphate + [thioredoxin]-disulfide + H2O = a ribonucleoside 5'-diphosphate + [thioredoxin]-dithiol [RHEA:23252]
